Propanoate degradation in Microbulbifer donghaiensis

Class: Organic acid metabolism. Proteins placed by automatic annotation (unreviewed entries).

Member: aconitate hydratase (EC 4.2.1.3); 2-methylcitrate dehydratase (EC 4.2.1.79). Genes: SAMN04487965_0098 (A0A1M4UA14)
  citrate = D-threo-isocitrate [RHEA:10336]
  (2S,3S)-2-methylcitrate = 2-methyl-cis-aconitate + H2O [RHEA:17725]
Member: aconitate hydratase (EC 4.2.1.3); 2-methylisocitrate dehydratase (EC 4.2.1.99). Genes: SAMN04487965_3637 (A0A1M5IC06)
  citrate = D-threo-isocitrate [RHEA:10336]
  (2S,3R)-3-hydroxybutane-1,2,3-tricarboxylate = 2-methyl-cis-aconitate + H2O [RHEA:17941]
Member: methylisocitrate lyase (EC 4.1.3.30). Genes: prpB (SAMN04487965_0069, A0A1M4U605)
  (2S,3R)-3-hydroxybutane-1,2,3-tricarboxylate = pyruvate + succinate [RHEA:16809]
